Cysteine Metabolism in Sulfurimonas gotlandica GD1
Subsystem of EMBL GEMs Sulfurimonas gotlandica GD1, a genome-scale metabolic model of Sulfurimonas gotlandica GD1. It holds 12 reactions and 16 genes.
The model file names no subsystems; reactions are grouped by the subsystem or pathway that their identifiers have in BiGG, VMH, KEGG or MetaCyc, so a group may be only a fragment of its pathway.

1. Alanyl aminopeptidase (cys-gly), EC 3.4.13.18
   Cys-Gly + H2O → L-Cysteine + Glycine  (cytosol)
   Genes: WP_008335220.1 or WP_008335591.1 or WP_008337222.1

2. Cysteine synthase  Thiosulfate, EC 2.5.1.47, 2.5.1.49, 4.2.99.8
   O-Acetyl-L-serine + Reduced thioredoxin + Thiosulfate ⇌ Acetate + L-Cysteine + H+ + Sulfite + Oxidized thioredoxin  (cytosol)
   Genes: WP_008339750.1

3. Cysteine Desulfhydrase, EC 4.4.1.8
   L-Cysteine + H2O → Hydrogen sulfide + Ammonium + Pyruvate  (cytosol)
   Genes: WP_008336871.1

4. Cysteine synthase, EC 2.5.1.65
   O-Acetyl-L-serine + Hydrogen sulfide → Acetate + L-Cysteine + H+  (cytosol)
   Genes: WP_008339750.1 or WP_008339922.1

5. Cysteine desulfurase
   L-Cysteine → L-Alanine + Sulfur  (cytosol)
   Genes: WP_008335220.1

6. Cysteine synthase, EC 2.5.1.47, 2.5.1.65
   O-Acetyl-L-serine + Hydrogen sulfide → Acetate + L-Cysteine  (cytosol)
   Genes: WP_008339750.1

7. Sulfate adenyltransferase, EC 2.7.7.4
   ATP + GTP + H2O + Sulfate → Adenosine 5'-phosphosulfate + GDP + Phosphate + Diphosphate  (cytosol)
   Genes: WP_008339112.1 or (WP_008341480.1 and WP_040766641.1)

8. Adenylyl-sulfate kinase, EC 2.7.1.25
   Adenosine 5'-phosphosulfate + ATP → ADP + H+ + 3'-Phosphoadenylyl sulfate  (cytosol)
   Genes: WP_008337891.1 or WP_008338099.1 or WP_008339212.1

9. Phosphoadenylyl-sulfate reductase (thioredoxin), EC 1.8.4.8
   3'-Phosphoadenylyl sulfate + Reduced thioredoxin → 2 H+ + Adenosine 3',5'-bisphosphate + Sulfite + Oxidized thioredoxin  (cytosol)
   Genes: WP_008335909.1

10. 3',5'-bisphosphate nucleotidase, EC 3.1.3.7
   H2O + Adenosine 3',5'-bisphosphate → AMP + Phosphate  (cytosol)
   Genes: WP_008337695.1

11. Serine O-acetyltransferase, EC 2.3.1.30
   Acetyl-CoA + L-Serine ⇌ O-Acetyl-L-serine + Coenzyme A  (cytosol)
   Genes: WP_008337355.1

12. O-acetyl-L-serine sulfhydrylase, EC 2.5.1.47
   O-Acetyl-L-serine + Thiosulfate → Acetate + S-Sulfo-L-cysteine  (cytosol)
   Genes: WP_008336592.1 or WP_008339750.1